Glycosylphosphatidylinositol (GPI)-anchor biosynthesis - Coniophora puteana
KEGG pathway cput00563
Organism: Coniophora puteana (Eukaryotes > Fungi > Basidiomycetes > Agaricomycetes)
The steps and any description are KEGG's general ones. This genome's genes are matched to them by orthology.
Class: Metabolism > Glycan biosynthesis and metabolism

[GPI-anchor biosynthesis, core oligosaccharide (module M00065, partly present)]
Step 1: 1-Phosphatidyl-D-myo-inositol => (GlcNAc)1 (Ino-P)1. UDP-N-acetyl-D-glucosamine + 1-Phosphatidyl-D-myo-inositol <=> UDP + G00143 (R05916, EC 2.4.1.198). Catalysed by phosphatidylinositol N-acetylglucosaminyltransferase subunit A: CONPUDRAFT_170098; phosphatidylinositol N-acetylglucosaminyltransferase subunit C: CONPUDRAFT_115305; phosphatidylinositol N-acetylglucosaminyltransferase subunit P: CONPUDRAFT_60638.
Step 2: (GlcNAc)1 (Ino-P)1 => (GlcN)1 (Ino-P)1. G00143 + H2O <=> G00144 + Acetate (R05917, EC 3.5.1.89). Catalysed by N-acetylglucosaminylphosphatidylinositol deacetylase: CONPUDRAFT_128040.
Step 3: (GlcN)1 (Ino-P)1 => (GlcN)1 (Ino(acyl)-P)1. G00144 + Palmitoyl-CoA <=> G00145 + CoA (R05918, EC 2.3.-.-). Catalysed by glucosaminylphosphatidylinositol acyltransferase: CONPUDRAFT_106163.
Step 4: (GlcN)1 (Ino(acyl)-P)1 => (GlcN)1 (Ino(acyl)-P)1 (Man)1. Dolichyl phosphate D-mannose + G00145 <=> Dolichyl phosphate + G00146 (R05919, EC 2.4.1.-). Catalysed by GPI mannosyltransferase 1 subunit M: CONPUDRAFT_117578.
Step 5: (GlcN)1 (Ino(acyl)-P)1 (Man)1 <=> (GlcN)1 (Ino(acyl)-P)1 (Man)2. G00146 + Dolichyl phosphate D-mannose <=> G13128 + Dolichyl phosphate (R12350, EC 2.4.1.-). Catalysed by GPI mannosyltransferase 2: CONPUDRAFT_120783.
Step 6: (GlcN)1 (Ino(acyl)-P)1 (Man)2 <=> (GlcN)1 (Ino(acyl)-P)1 (Man)2 (EtN)1 (P)1. G13128 + Phosphatidylethanolamine <=> G00148 + 1,2-Diacyl-sn-glycerol (R12351, EC 2.7.-.-). Catalysed by GPI ethanolamine phosphate transferase 1: CONPUDRAFT_169781.
Step 7: (GlcN)1 (Ino(acyl)-P)1 (Man)2 (EtN)1 (P)1 => (GlcN)1 (Ino(acyl)-P)1 (Man)3 (EtN)1 (P)1. Dolichyl phosphate D-mannose + G00148 <=> Dolichyl phosphate + G00149 (R05922, EC 2.4.1.-). Catalysed by GPI mannosyltransferase 3: CONPUDRAFT_162248.
Step 8: (GlcN)1 (Ino(acyl)-P)1 (Man)3 (EtN)1 (P)1 => (GlcN)1 (Ino(acyl)-P)1 (Man)3 (EtN)2 (P)2. Phosphatidylethanolamine + G00149 <=> 1,2-Diacyl-sn-glycerol + G13044 (R08107, EC 2.7.-.-). Catalysed by GPI ethanolamine phosphate transferase 2/3 subunit F: CONPUDRAFT_144940; GPI ethanolamine phosphate transferase 3 subunit O: CONPUDRAFT_140612.
Step 9: (GlcN)1 (Ino(acyl)-P)1 (Man)3 (EtN)2 (P)2 => (GlcN)1 (Ino(acyl)-P)1 (Man)3 (EtN)3 (P)3. Phosphatidylethanolamine + G13044 <=> 1,2-Diacyl-sn-glycerol + G13152 (R12702, EC 2.7.-.-). Catalysed by GPI ethanolamine phosphate transferase 2/3 subunit F: CONPUDRAFT_144940.

[GPI-anchor remodeling (module M00983, partly present)]
Step 1: C22970 => C22971. C22970 + H2O <=> C22971 + Hexadecanoic acid (R13398, EC 3.-.-.-). Catalysed by GPI inositol-deacylase: CONPUDRAFT_139690.
Step 2: C22971 => C22963. C22971 + H2O <=> C22963 + Ethanolamine phosphate (R13399, EC 3.1.-.-). Catalysed by ethanolamine phosphate phosphodiesterase: CONPUDRAFT_142896, CONPUDRAFT_101270.
Step 3: C22963 => C22964. C22963 + H2O <=> C22964 + Unsaturated fatty acid (R13394, EC 3.1.1.-). Catalysed by post-GPI attachment to proteins factor 3: CONPUDRAFT_47788.
Step 4: C22964 => C22965. Reaction R13396. No gene is listed for this step.

[Further reactions]
- Dolichyl phosphate D-mannose + (GlcN)1 (Ino(acyl)-P)1 (Man)3 (EtN)1 (P)1 => (GlcN)1 (Ino(acyl)-P)1 (Man)4 (EtN)1 (P)1. Dolichyl phosphate D-mannose + G00149 <=> Dolichyl phosphate + G00140 (R07129, EC 2.4.1.-). Catalysed by GPI mannosyltransferase 4: CONPUDRAFT_106235.
- (GlcN)1 (Ino(acyl)-P)1 (Man)4 (EtN)1 (P)1 + Phosphatidylethanolamine => (GlcN)1 (Ino(acyl)-P)1 (Man)4 (EtN)2 (P)2. Phosphatidylethanolamine + G00140 <=> 1,2-Diacyl-sn-glycerol + G00141 (R05923, EC 2.7.-.-). Catalysed by GPI ethanolamine phosphate transferase 2/3 subunit F: CONPUDRAFT_144940; GPI ethanolamine phosphate transferase 3 subunit O: CONPUDRAFT_140612.
- (GlcN)1 (Ino(acyl)-P)1 (Man)4 (EtN)2 (P)2 + Phosphatidylethanolamine => (GlcN)1 (Ino(acyl)-P)1 (Man)4 (EtN)3 (P)3. Phosphatidylethanolamine + G00141 <=> 1,2-Diacyl-sn-glycerol + G00151 (R05924, EC 2.7.-.-). Catalysed by GPI ethanolamine phosphate transferase 2/3 subunit F: CONPUDRAFT_144940.
- C22972 => Hexadecanoic acid + C22966. C22972 + H2O <=> C22966 + Hexadecanoic acid (R12687, EC 3.-.-.-). Catalysed by GPI inositol-deacylase: CONPUDRAFT_139690.

[Other genes on the map]
- CONPUDRAFT_48410: Gaa1-like GPI transamidase component [K05289]
- CONPUDRAFT_108689: hypothetical protein [K05290]
- CONPUDRAFT_167417: hypothetical protein [K05291]
- CONPUDRAFT_167386: Gpi16 subunit GPI transamidase component [K05292]
- CONPUDRAFT_136088: PIG-U-domain-containing protein [K05293]
